# Diabetic cardiomyopathy - Trachypithecus francoisi (Francois's langur)
KEGG pathway tfn05415
Organism: Trachypithecus francoisi (Francois's langur) (Eukaryotes > Animals > Mammals > Primates)
Genes are placed on KEGG's reference pathway by orthology. The organism may not use every step.
Class: Human Diseases > Cardiovascular disease

Diabetic cardiomyopathy has been defined as left ventricular dysfunction that occurs among patients with diabetes mellitus independent of a recognized cause such as coronary artery disease or hypertension. The pathogenesis of diabetic cardiomyopathy broadly involves hyperglycemia, increased circulating fatty acids, and insulin resistance contributing to reactive oxygen species (ROS) generation, mitochondrial dysfunction, impaired calcium metabolism, Renin-Angiotensin System (RAS) activation, and altered substrate metabolism. These effects result in cardiac fibrosis, hypertrophy, cardiomyocyte death, contractile dysfunction, endothelial cell damage and eventually heart failure. In the process of cardiac fibrosis, cardiac fibroblasts are the final effector cell.

## Interactions and regulation (reference wiring, genes placed by orthology)
* UDP-N-acetyl-alpha-D-glucosamine activates CAMK2G group (CAMK2G, CAMK2B, CAMK2A, CAMK2D), TNNI3 and PLN.
* UDP-N-acetyl-alpha-D-glucosamine inhibits SP1.
* CAMK2G group activates RYR2.
* SP1 indirectly activates ATP2A1/ATP2A2/ATP2A3.
* PRKCB indirectly activates NFKB1/RELA.
* NFKB1/RELA induces expression of MMP2/MMP9, COL1A2/COL1A1/COL3A1 and TGFB1/TGFB2/TGFB3.
* NFKB1/RELA indirectly activates AGT, REN and CMA1.
* [Protein]-N(epsilon)-(carboxymethyl)lysine/[Protein]-N(epsilon)-(carboxyethyl)lysine/[Protein]-pyrraline indirectly activates NFKB1/RELA.
* [Protein]-N(epsilon)-(carboxymethyl)lysine/[Protein]-N(epsilon)-(carboxyethyl)lysine/[Protein]-pyrraline activates AGER.
* AGER indirectly activates MAPK13 group (MAPK13, MAPK14, MAPK12, MAPK11), the complex of CYBB + 117088204 [CYBA] + NCF1 + NCF2 + RAC1/RAC2/117085754 [RAC1] + NCF4, NFKB1/RELA and MAPK8/MAPK9/MAPK10.
* REN activates Angiotensin I.
* Hydrogen peroxide/Superoxide indirectly activates NFKB1/RELA.
* CMA1 activates Angiotensin II.
* AGTR1 indirectly activates the complex of CYBB + 117088204 [CYBA] + NCF1 + NCF2 + RAC1/RAC2/117085754 [RAC1] + NCF4.
* Fatty acid activates PPARA.
* PPARA induces expression of CPT1B, PDK4/PDK3/PDK2 and CD36.
* INS activates INSR.
* INSR activates IRS1 by phosphorylation.
* IRS1 has lost its interaction with PIK3CA group (PIK3CA, PIK3CB, PIK3CD, PIK3R1, PIK3R3, PIK3R2).
* PIK3CA group has lost its interaction with Phosphatidylinositol-3,4,5-trisphosphate.
* Phosphatidylinositol-3,4,5-trisphosphate activates AKT1/AKT2/AKT3.
* AKT1/AKT2/AKT3 indirectly activates MTOR.
* AKT1/AKT2/AKT3 activates TBC1D4 by phosphorylation.
* AKT1/AKT2/AKT3 has lost its interaction with GSK3B.
* GSK3B inhibits GYS2/GYS1 by phosphorylation.
* GYS2/GYS1 activates Starch.
* PTEN inhibits Phosphatidylinositol-3,4,5-trisphosphate by dephosphorylation.
* N-Acylsphingosine activates PRKCA/PRKCD, PTPA, PPP1CA group (PPP1CA, PPP1CC, PPP1CB, 117095609 [PPP1C]), CTSD and PRKCZ.
* PRKCA/PRKCD inhibits IRS1 by phosphorylation.
* PDK4/PDK3/PDK2 inhibits PDHA1/PDHA2/PDHB.
* Hydrogen peroxide activates VDAC1 group (VDAC1, VDAC2, VDAC3, SLC25A6, SLC25A31, SLC25A4, SLC25A5, PPIF, 117098307 [VDAC1], 117077936 [SLC25A4S]).
* Hydrogen peroxide/Superoxide indirectly activates PRKCA/PRKCB/PRKCG.
* PRKCA/PRKCB/PRKCG indirectly inhibits NOS3.
* NOS3 activates Nitric oxide.
* UDP-N-acetyl-alpha-D-glucosamine inhibits NOS3.
* PARP1 inhibits GAPDH group (GAPDH, 117062271 [GAPDH], 117099608 [GAPDH], 117065216 [GAPDH], 117094935 [GAPDH]).
* TGFB1/TGFB2/TGFB3 activates TGFBR1/TGFBR2.
* TGFBR1/TGFBR2 activates SMAD2/SMAD3.
* SMAD2/SMAD3 induces expression of TGFB1/TGFB2/TGFB3, COL1A2/COL1A1/COL3A1 and MMP2/MMP9.
* 117067444 [ACE] activates Angiotensin II.
* Angiotensin II activates AGTR1.
* AGTR1 indirectly activates PLCB2 group (PLCB2, PLCB3, PLCB4, PLCB1).
* D-Glucose indirectly activates PRKCB.
* PRKCB indirectly activates TGFB1/TGFB2/TGFB3, COL1A2/COL1A1/COL3A1 and MMP2/MMP9.
* Diacylglycerol activates PLCB2 group and PRKCB.
* D-Glucose indirectly inhibits 117078376 [G6PD].
* 117078376 [G6PD] has lost its interaction with NADPH.
* GSR has lost its interaction with Glutathione.

## Genes
* SLC2A1 (117092745): solute carrier family 2, facilitated glucose transporter member 1 [K07299]
* SLC2A4 (117067797): solute carrier family 2, facilitated glucose transporter member 4 [K07191]
* GFPT1 (117099784): glutamine--fructose-6-phosphate aminotransferase [isomerizing] 1 [K00820; EC 2.6.1.16]
* GFPT2 (117064807): glutamine--fructose-6-phosphate aminotransferase [isomerizing] 2 [K00820; EC 2.6.1.16]
* CAMK2G (117081990): calcium/calmodulin-dependent protein kinase type II subunit gamma isoform X1 [K04515; EC 2.7.11.17]
* CAMK2B (117073301): calcium/calmodulin-dependent protein kinase type II subunit beta isoform X1 [K04515; EC 2.7.11.17]
* CAMK2A (117065600): calcium/calmodulin-dependent protein kinase type II subunit alpha isoform X1 [K04515; EC 2.7.11.17]
* CAMK2D (117085812): calcium/calmodulin-dependent protein kinase type II subunit delta isoform X1 [K04515; EC 2.7.11.17]
* TNNI3 (117091726): troponin I, cardiac muscle [K12044]
* RYR2 (117076540): ryanodine receptor 2 isoform X1 [K04962]
* PLN (117096992): cardiac phospholamban [K05852]
* ATP2A1 (117087574): sarcoplasmic/endoplasmic reticulum calcium ATPase 1 isoform X1 [K05853; EC 7.2.2.10]
* ATP2A2 (117089420): sarcoplasmic/endoplasmic reticulum calcium ATPase 2 isoform X1 [K05853; EC 7.2.2.10]
* ATP2A3 (117067902): sarcoplasmic/endoplasmic reticulum calcium ATPase 3 isoform X1 [K05853; EC 7.2.2.10]
* SP1 (117090035): transcription factor Sp1 [K04684]
* AGT (117074039): angiotensinogen [K09821]
* REN (117075586): renin [K01380; EC 3.4.23.15]
* CMA1 (117069890): chymase [K01329; EC 3.4.21.39]
* PRKCB (117087485): protein kinase C beta type isoform X1 [K19662; EC 2.7.11.13]
* AGER (117086989): advanced glycosylation end product-specific receptor isoform X1 [K19722]
* CYBB (117078537): NADPH oxidase 2 [K21421; EC 1.-.-.-]
* NCF1 (117072588): neutrophil cytosol factor 1 [K08011]
* 117088204: cytochrome b-245, alpha polypeptide [K08009]
* NCF2 (117074547): neutrophil cytosol factor 2 isoform X1 [K08010]
* NCF4 (117095969): neutrophil cytosol factor 4 isoform X1 [K08012]
* RAC1 (117073672): ras-related C3 botulinum toxin substrate 1 isoform X1 [K04392]
* 117085754: ras-related C3 botulinum toxin substrate 1-like [K04392]
* RAC2 (117070036): ras-related C3 botulinum toxin substrate 2 [K07860]
* AGTR1 (117084057): type-1 angiotensin II receptor [K04166]
* NFKB1 (117085710): nuclear factor NF-kappa-B p105 subunit isoform X1 [K02580]
* RELA (117081405): transcription factor p65 [K04735]
* MAPK13 (117087120): mitogen-activated protein kinase 13 isoform X1 [K04441; EC 2.7.11.24]
* MAPK14 (117087121): mitogen-activated protein kinase 14 isoform X1 [K04441; EC 2.7.11.24]
* MAPK12 (117096273): mitogen-activated protein kinase 12 isoform X1 [K04441; EC 2.7.11.24]
* MAPK11 (117096276): mitogen-activated protein kinase 11 [K04441; EC 2.7.11.24]
* MAPK8 (117082864): mitogen-activated protein kinase 8 isoform X1 [K04440; EC 2.7.11.24]
* MAPK9 (117065429): mitogen-activated protein kinase 9 isoform X1 [K04440; EC 2.7.11.24]
* MAPK10 (117085362): mitogen-activated protein kinase 10 isoform X1 [K04440; EC 2.7.11.24]
* MMP2 (117087797): 72 kDa type IV collagenase [K01398; EC 3.4.24.24]
* MMP9 (117068860): matrix metalloproteinase-9 [K01403; EC 3.4.24.35]
* COL1A2 (117073594): collagen alpha-2(I) chain [K06236]
* COL1A1 (117067210): collagen alpha-1(I) chain isoform X1 [K06236]
* COL3A1 (117094747): collagen alpha-1(III) chain [K19720]
* TGFB1 (117075968): transforming growth factor beta-1 proprotein isoform X1 [K13375]
* TGFB2 (117074794): transforming growth factor beta-2 proprotein isoform X1 [K13376]
* TGFB3 (117069299): transforming growth factor beta-3 proprotein [K13377]
* CD36 (117072041): platelet glycoprotein 4 isoform X1 [K06259]
* PPARA (117096318): peroxisome proliferator-activated receptor alpha isoform X1 [K07294]
* CPT1B (117096247): carnitine O-palmitoyltransferase 1, muscle isoform [K19523; EC 2.3.1.21]
* PDK4 (117072465): pyruvate dehydrogenase kinase, isozyme 4 [K00898; EC 2.7.11.2]
* PDK3 (117074293): pyruvate dehydrogenase kinase, isozyme 3 isoform X1 [K00898; EC 2.7.11.2]
* PDK2 (117067209): pyruvate dehydrogenase kinase, isozyme 2 isoform X1 [K00898; EC 2.7.11.2]
* PRKCA (117067396): protein kinase C alpha type isoform X1 [K02677; EC 2.7.11.13]
* PRKCD (117082999): protein kinase C delta type isoform X1 [K06068; EC 2.7.11.13]
* PTPA (117072993): serine/threonine-protein phosphatase 2A activator isoform X1 [K17605]
* PPP1CA (117080254): serine/threonine-protein phosphatase PP1-alpha catalytic subunit [K06269; EC 3.1.3.16]
* PPP1CC (117089406): serine/threonine-protein phosphatase PP1-gamma catalytic subunit [K06269; EC 3.1.3.16]
* PPP1CB (117062530): serine/threonine-protein phosphatase PP1-beta catalytic subunit [K06269; EC 3.1.3.16]
* 117095609: serine/threonine-protein phosphatase PP1-gamma catalytic subunit [K06269; EC 3.1.3.16]
* CTSD (117081391): cathepsin D [K01379; EC 3.4.23.5]
* PRKCZ (117093432): protein kinase C zeta type isoform X1 [K18952; EC 2.7.11.13]
* CPT2 (117092570): carnitine O-palmitoyltransferase 2, mitochondrial [K08766; EC 2.3.1.21]
* INS (117081143): insulin [K04526]
* INSR (117076717): insulin receptor isoform X1 [K04527; EC 2.7.10.1]
* IRS1 (117094439): LOW QUALITY PROTEIN: insulin receptor substrate 1 [K16172]
* PIK3CA (117083761): phosphatidylinositol 4,5-bisphosphate 3-kinase catalytic subunit alpha isoform isoform X1 [K00922; EC 2.7.1.153]
* PIK3CB (117084122): phosphatidylinositol 4,5-bisphosphate 3-kinase catalytic subunit beta isoform [K00922; EC 2.7.1.153]
* PIK3CD (117093348): phosphatidylinositol 4,5-bisphosphate 3-kinase catalytic subunit delta isoform isoform X1 [K00922; EC 2.7.1.153]
* PIK3R1 (117065206): phosphatidylinositol 3-kinase regulatory subunit alpha isoform X1 [K02649]
* PIK3R3 (117092662): phosphatidylinositol 3-kinase regulatory subunit gamma isoform X1 [K02649]
* PIK3R2 (117075022): phosphatidylinositol 3-kinase regulatory subunit beta [K02649]
* PTEN (117086074): phosphatidylinositol 3,4,5-trisphosphate 3-phosphatase and dual-specificity protein phosphatase PTEN isoform X1 [K01110; EC 3.1.3.16, 3.1.3.48, 3.1.3.67]
* AKT1 (117071286): RAC-alpha serine/threonine-protein kinase [K04456; EC 2.7.11.1]
* AKT2 (117091956): RAC-beta serine/threonine-protein kinase isoform X1 [K04456; EC 2.7.11.1]
* AKT3 (117076331): RAC-gamma serine/threonine-protein kinase isoform X1 [K04456; EC 2.7.11.1]
* MTOR (117093322): serine/threonine-protein kinase mTOR isoform X1 [K07203; EC 2.7.11.1]
* GSK3B (117083458): glycogen synthase kinase-3 beta isoform X1 [K03083; EC 2.7.11.26]
* GYS2 (117090404): glycogen [starch] synthase, liver [K00693; EC 2.4.1.11]
* GYS1 (117091538): glycogen [starch] synthase, muscle isoform X1 [K00693; EC 2.4.1.11]
* TBC1D4 (117063688): TBC1 domain family member 4 isoform X1 [K17902]
* MPC1 (117096893): mitochondrial pyruvate carrier 1 isoform X1 [K22138]
* MPC1L (117077523): mitochondrial pyruvate carrier 1-like protein [K22138]
* 117072095: LOW QUALITY PROTEIN: mitochondrial pyruvate carrier 2-like [K22139]
* MPC2 (117075927): mitochondrial pyruvate carrier 2 [K22139]
* PDHA1 (117078518): pyruvate dehydrogenase E1 component subunit alpha, somatic form, mitochondrial [K00161; EC 1.2.4.1]
* PDHA2 (117086397): pyruvate dehydrogenase E1 component subunit alpha, testis-specific form, mitochondrial [K00161; EC 1.2.4.1]
* PDHB (117083059): pyruvate dehydrogenase E1 component subunit beta, mitochondrial [K00162; EC 1.2.4.1]
* ND1 (18985085): NADH dehydrogenase subunit 1 [K03878; EC 7.1.1.2]
* ND2 (18985073): NADH dehydrogenase subunit 2 [K03879; EC 7.1.1.2]
* ND3 (18985079): NADH dehydrogenase subunit 3 [K03880; EC 7.1.1.2]
* ND4 (18985081): NADH dehydrogenase subunit 4 [K03881; EC 7.1.1.2]
* ND4L (18985080): NADH dehydrogenase subunit 4L [K03882; EC 7.1.1.2]
* ND5 (18985082): NADH dehydrogenase subunit 5 [K03883; EC 7.1.1.2]
* ND6 (18985083): NADH dehydrogenase subunit 6 [K03884; EC 7.1.1.2]
* NDUFV1 (117081005): NADH dehydrogenase [ubiquinone] flavoprotein 1, mitochondrial [K03942; EC 7.1.1.2]
* NDUFV2 (117064141): NADH dehydrogenase [ubiquinone] flavoprotein 2, mitochondrial isoform X1 [K03943; EC 7.1.1.2]
* NDUFV3 (117095835): NADH dehydrogenase [ubiquinone] flavoprotein 3, mitochondrial isoform X1 [K03944]
* 117089611: NADH dehydrogenase (ubiquinone) 1 alpha subcomplex subunit 1 [K03945]
* NDUFA1 (117077312): NADH dehydrogenase [ubiquinone] 1 alpha subcomplex subunit 1 [K03945]
* 117096655: NADH dehydrogenase (ubiquinone) 1 alpha subcomplex subunit 2 [K03946]
* NDUFA2 (117065757): NADH dehydrogenase [ubiquinone] 1 alpha subcomplex subunit 2 [K03946]
* 117087695: NADH dehydrogenase (ubiquinone) 1 alpha subcomplex subunit 3 [K03947]
* 117063629: NADH dehydrogenase (ubiquinone) 1 alpha subcomplex subunit 3 [K03947]
* NDUFA3 (117093658): NADH dehydrogenase [ubiquinone] 1 alpha subcomplex subunit 3 isoform X1 [K03947]
* 117077670: NADH dehydrogenase (ubiquinone) 1 alpha subcomplex subunit 4 [K03948]
* COXFA4L2 (117089896): NADH dehydrogenase [ubiquinone] 1 alpha subcomplex subunit 4-like 2 [K03948]
* COXFA4 (117072332): cytochrome c oxidase subunit NDUFA4 [K03948]
* 117082326: NADH dehydrogenase (ubiquinone) 1 alpha subcomplex subunit 4 [K03948]
* 117092233: NADH dehydrogenase (ubiquinone) 1 alpha subcomplex subunit 4 [K03948]
* 117095320: NADH dehydrogenase (ubiquinone) 1 alpha subcomplex subunit 4 [K03948]
* 117097361: NADH dehydrogenase (ubiquinone) 1 alpha subcomplex subunit 5 [K03949]
* NDUFA5 (117072292): NADH dehydrogenase [ubiquinone] 1 alpha subcomplex subunit 5 [K03949]
* 117084391: NADH dehydrogenase (ubiquinone) 1 alpha subcomplex subunit 5 [K03949]
* 117076830: NADH dehydrogenase (ubiquinone) 1 alpha subcomplex subunit 5 [K03949]
* NDUFA6 (117096387): NADH dehydrogenase [ubiquinone] 1 alpha subcomplex subunit 6 [K03950]
* NDUFA7 (117076742): NADH dehydrogenase [ubiquinone] 1 alpha subcomplex subunit 7 [K03951]
* NDUFA8 (117098726): NADH dehydrogenase [ubiquinone] 1 alpha subcomplex subunit 8 isoform X1 [K03952]
* NDUFA9 (117090671): NADH dehydrogenase [ubiquinone] 1 alpha subcomplex subunit 9, mitochondrial [K03953]
* NDUFA10 (117094305): NADH dehydrogenase [ubiquinone] 1 alpha subcomplex subunit 10, mitochondrial isoform X1 [K03954]
* NDUFAB1 (117087492): acyl carrier protein, mitochondrial [K03955]
* 117093644: NADH dehydrogenase (ubiquinone) 1 alpha/beta subcomplex 1, acyl-carrier protein [K03955]
* 117075517: NADH dehydrogenase (ubiquinone) 1 alpha subcomplex subunit 11 [K03956]
* 117075518: NADH dehydrogenase (ubiquinone) 1 alpha subcomplex subunit 11 [K03956]
* NDUFA11 (117075723): NADH dehydrogenase [ubiquinone] 1 alpha subcomplex subunit 11 isoform X1 [K03956]
* NDUFA12 (117089604): NADH dehydrogenase [ubiquinone] 1 alpha subcomplex subunit 12 isoform X1 [K11352]
* NDUFA13 (117076644): NADH dehydrogenase [ubiquinone] 1 alpha subcomplex subunit 13 isoform X1 [K11353]
* NDUFB1 (117071524): NADH dehydrogenase [ubiquinone] 1 beta subcomplex subunit 1 [K03957]
* 117063948: NADH dehydrogenase (ubiquinone) 1 beta subcomplex subunit 1 [K03957]
* NDUFB2 (117072298): NADH dehydrogenase [ubiquinone] 1 beta subcomplex subunit 2, mitochondrial [K03958]
* 117079196: NADH dehydrogenase (ubiquinone) 1 beta subcomplex subunit 3 [K03959]
* 117071184: NADH dehydrogenase (ubiquinone) 1 beta subcomplex subunit 3 [K03959]
* NDUFB3 (117095227): NADH dehydrogenase [ubiquinone] 1 beta subcomplex subunit 3 [K03959]
* 117071291: NADH dehydrogenase (ubiquinone) 1 beta subcomplex subunit 4 [K03960]
* NDUFB4 (117083450): NADH dehydrogenase [ubiquinone] 1 beta subcomplex subunit 4 [K03960]
* 117084440: NADH dehydrogenase (ubiquinone) 1 beta subcomplex subunit 4 [K03960]
* 117068009: NADH dehydrogenase (ubiquinone) 1 beta subcomplex subunit 4 [K03960]
* NDUFB5 (117083769): NADH dehydrogenase [ubiquinone] 1 beta subcomplex subunit 5, mitochondrial isoform X1 [K03961]
* NDUFB6 (117098709): NADH dehydrogenase [ubiquinone] 1 beta subcomplex subunit 6 isoform X1 [K03962]
* 117069703: NADH dehydrogenase (ubiquinone) 1 beta subcomplex subunit 7 [K03963]
* NDUFB7 (117076186): NADH dehydrogenase [ubiquinone] 1 beta subcomplex subunit 7 [K03963]
* 117069794: NADH dehydrogenase (ubiquinone) 1 beta subcomplex subunit 8 [K03964]
* NDUFB8 (117068386): NADH dehydrogenase [ubiquinone] 1 beta subcomplex subunit 8, mitochondrial [K03964]
* NDUFB9 (117079542): NADH dehydrogenase [ubiquinone] 1 beta subcomplex subunit 9 [K03965]
* NDUFB10 (117097828): NADH dehydrogenase [ubiquinone] 1 beta subcomplex subunit 10 [K03966]
* NDUFB11 (117078337): NADH dehydrogenase [ubiquinone] 1 beta subcomplex subunit 11, mitochondrial [K11351]
* 117086072: NADH dehydrogenase (ubiquinone) 1 beta subcomplex subunit 11 [K11351]
* NDUFS1 (117094614): NADH-ubiquinone oxidoreductase 75 kDa subunit, mitochondrial isoform X1 [K03934; EC 7.1.1.2]
* NDUFS2 (117076373): NADH dehydrogenase [ubiquinone] iron-sulfur protein 2, mitochondrial isoform X1 [K03935; EC 7.1.1.2]
* NDUFS3 (117080186): NADH dehydrogenase [ubiquinone] iron-sulfur protein 3, mitochondrial isoform X1 [K03936; EC 7.1.1.2]
* NDUFS4 (117065109): NADH dehydrogenase [ubiquinone] iron-sulfur protein 4, mitochondrial isoform X1 [K03937]
* 117065203: NADH dehydrogenase (ubiquinone) Fe-S protein 5 [K03938]
* NDUFS5 (117092829): NADH dehydrogenase [ubiquinone] iron-sulfur protein 5 isoform X1 [K03938]
* 117075209: NADH dehydrogenase (ubiquinone) Fe-S protein 5 [K03938]
* NDUFS6 (117064716): NADH dehydrogenase [ubiquinone] iron-sulfur protein 6, mitochondrial [K03939]
* NDUFS7 (117076663): NADH dehydrogenase [ubiquinone] iron-sulfur protein 7, mitochondrial isoform X1 [K03940; EC 7.1.1.2]
* NDUFS8 (117080942): NADH dehydrogenase [ubiquinone] iron-sulfur protein 8, mitochondrial isoform X1 [K03941; EC 7.1.1.2]
* NDUFC1 (117085925): NADH dehydrogenase [ubiquinone] 1 subunit C1, mitochondrial [K03967]
* NDUFC2 (117079974): NADH dehydrogenase [ubiquinone] 1 subunit C2 [K03968]
* 117064660: LOW QUALITY PROTEIN: succinate dehydrogenase [ubiquinone] flavoprotein subunit, mitochondrial-like [K00234; EC 1.3.5.1]
* SDHA (117064675): LOW QUALITY PROTEIN: succinate dehydrogenase [ubiquinone] flavoprotein subunit, mitochondrial [K00234; EC 1.3.5.1]
* 117064676: LOW QUALITY PROTEIN: succinate dehydrogenase [ubiquinone] flavoprotein subunit, mitochondrial-like [K00234; EC 1.3.5.1]
* 117062944: succinate dehydrogenase [ubiquinone] iron-sulfur subunit, mitochondrial-like [K00235; EC 1.3.5.1]
* SDHB (117093237): succinate dehydrogenase [ubiquinone] iron-sulfur subunit, mitochondrial isoform X1 [K00235; EC 1.3.5.1]
* SDHC (117074342): succinate dehydrogenase cytochrome b560 subunit, mitochondrial isoform X1 [K00236]
* 117092766: succinate dehydrogenase (ubiquinone) cytochrome b560 subunit [K00236]
* 117074969: succinate dehydrogenase (ubiquinone) cytochrome b560 subunit [K00236]
* SDHD (117073294): succinate dehydrogenase [ubiquinone] cytochrome b small subunit, mitochondrial isoform X1 [K00237]
* 117092025: cytochrome b-c1 complex subunit Rieske, mitochondrial-like [K00411; EC 7.1.1.8]
* 117092255: cytochrome b-c1 complex subunit Rieske, mitochondrial [K00411; EC 7.1.1.8]
* CYTB (18985084): cytochrome b [K00412]
* 117079304: ubiquinol-cytochrome c reductase cytochrome c1 subunit [K00413]
* 117080933: ubiquinol-cytochrome c reductase core subunit 1 [K00414]
* 117087515: ubiquinol-cytochrome c reductase core subunit 2 [K00415]
* 117092657: ubiquinol-cytochrome c reductase subunit 6 [K00416]
* 117079397: ubiquinol-cytochrome c reductase subunit 7 [K00417]
* 117095688: ubiquinol-cytochrome c reductase subunit 7 [K00417]
* 117065879: ubiquinol-cytochrome c reductase subunit 8 [K00418]
* 117096163: ubiquinol-cytochrome c reductase subunit 9 [K00419]
* 117075323: ubiquinol-cytochrome c reductase subunit 10 [K00420]
* COX3 (18985078): cytochrome c oxidase subunit III [K02262]
* COX1 (18985074): cytochrome c oxidase subunit I [K02256; EC 7.1.1.9]
* COX2 (18985075): cytochrome c oxidase subunit II [K02261]
* 117068615: cytochrome c oxidase subunit 4 [K02263]
* 117088155: cytochrome c oxidase subunit 4 [K02263]
* 117073003: cytochrome c oxidase subunit 4 [K02263]
* 117070355: cytochrome c oxidase subunit 5a [K02264]
* 117096477: cytochrome c oxidase subunit 5b [K02265]
* 117099609: cytochrome c oxidase subunit 5b [K02265]
* 117085400: cytochrome c oxidase subunit 5b [K02265]
* 117087707: cytochrome c oxidase subunit 6a [K02266]
* 117089300: cytochrome c oxidase subunit 6a [K02266]
* 117081344: cytochrome c oxidase subunit 6a [K02266]
* 117091738: cytochrome c oxidase subunit 6b [K02267]
* 117092366: cytochrome c oxidase subunit 6b [K02267]
* 117067730: cytochrome c oxidase subunit 6b [K02267]
* 117078869: cytochrome c oxidase subunit 6c [K02268]
* 117078078: cytochrome c oxidase subunit 7a [K02270]
* 117087463: cytochrome c oxidase subunit 7a [K02270]
* COX7A2L (117062413): cytochrome c oxidase subunit 7a [K02270]
* 117095749: cytochrome c oxidase subunit 7a [K02270]
* 117078522: cytochrome c oxidase subunit 7b [K02271]
* 117085655: cytochrome c oxidase subunit 7b [K02271]
* 117076746: cytochrome c oxidase subunit 7b [K02271]
* 117068693: cytochrome c oxidase subunit 7c [K02272]
* 117077892: cytochrome c oxidase subunit 7c [K02272]
* 117077947: cytochrome c oxidase subunit 7c [K02272]
* 117088659: cytochrome c oxidase subunit 7c [K02272]
* 117070928: cytochrome c oxidase subunit 7c [K02272]
* 117071608: cytochrome c oxidase subunit 7c [K02272]
* 117080679: cytochrome c oxidase subunit 7c [K02272]
* 117072476: cytochrome c oxidase subunit 7c [K02272]
* 117064943: cytochrome c oxidase subunit 7c [K02272]
* 117065132: cytochrome c oxidase subunit 7c [K02272]
* 117093179: cytochrome c oxidase subunit 7c [K02272]
* 117084864: cytochrome c oxidase subunit 7c [K02272]
* 117093839: cytochrome c oxidase subunit 7c [K02272]
* 117067104: cytochrome c oxidase subunit 7c [K02272]
* 117077366: cytochrome c oxidase subunit 7c [K02272]
* 117095431: cytochrome c oxidase subunit 7c [K02272]
* 117071500: cytochrome c oxidase subunit 8 [K02273]
* 117081060: cytochrome c oxidase subunit 8 [K02273]
* 117081585: cytochrome c oxidase subunit 8 [K02273]
* ATP5F1A (117063944): ATP synthase subunit alpha, mitochondrial [K02132]
* ATP5F1B (117089918): ATP synthase subunit beta, mitochondrial [K02133; EC 7.1.2.2]
* 117071177: F-type H+-transporting ATPase subunit gamma [K02136]
* ATP5F1C (117082510): ATP synthase subunit gamma, mitochondrial isoform X1 [K02136]
* ATP5F1D (117076305): ATP synthase subunit delta, mitochondrial [K02134]
* ATP5F1E (117069010): ATP synthase subunit epsilon, mitochondrial [K02135]
* ATP6 (18985077): ATP synthase F0 subunit 6 [K02126]
* 117075856: LOW QUALITY PROTEIN: ATP synthase subunit a-like [K02126]
* 117075878: ATP synthase subunit a-like [K02126]
* 117070400: F-type H+-transporting ATPase subunit b [K02127]
* 117074996: F-type H+-transporting ATPase subunit b [K02127]
* ATP5PB (117076037): ATP synthase F(0) complex subunit B1, mitochondrial isoform X1 [K02127]
* 117062157: F-type H+-transporting ATPase subunit c [K02128]
* ATP5MC2 (117090028): ATP synthase F(0) complex subunit C2, mitochondrial isoform X1 [K02128]
* 117099787: F-type H+-transporting ATPase subunit c [K02128]
* 117082240: F-type H+-transporting ATPase subunit c [K02128]
* 117075702: F-type H+-transporting ATPase subunit c [K02128]
* ATP5MC1 (117067177): ATP synthase F(0) complex subunit C1, mitochondrial [K02128]
* ATP5MC3 (117094831): ATP synthase F(0) complex subunit C3, mitochondrial [K02128]
* ATP5PD (117066659): ATP synthase subunit d, mitochondrial [K02138]
* 117085388: F-type H+-transporting ATPase subunit d [K02138]
* 117087884: F-type H+-transporting ATPase subunit O [K02137]
* 117095055: F-type H+-transporting ATPase subunit O [K02137]
* ATP5PO (117095725): ATP synthase subunit O, mitochondrial [K02137]
* ATP5PF (117095627): ATP synthase-coupling factor 6, mitochondrial [K02131]
* ATP8 (18985076): ATP synthase F0 subunit 8 [K02125]
* 117098307: voltage-dependent anion-selective channel protein 1-like [K05862]
* VDAC1 (117065867): voltage-dependent anion-selective channel protein 1 [K05862]
* VDAC2 (117082746): voltage-dependent anion-selective channel protein 2 isoform X1 [K15040]
* VDAC3 (117095701): voltage-dependent anion-selective channel protein 3 isoform X1 [K15041]
* 117077936: ADP/ATP translocase 2-like [K05863]
* SLC25A6 (117076189): ADP/ATP translocase 3 [K05863]
* SLC25A31 (117085890): ADP/ATP translocase 4 isoform X1 [K05863]
* SLC25A4 (117086204): ADP/ATP translocase 1 [K05863]
* SLC25A5 (117077276): ADP/ATP translocase 2 [K05863]
* PPIF (117082093): peptidyl-prolyl cis-trans isomerase F, mitochondrial isoform X1 [K09565; EC 5.2.1.8]
* PRKCG (117091710): protein kinase C gamma type isoform X1 [K19663; EC 2.7.11.13]
* NOS3 (117072600): nitric oxide synthase, endothelial isoform X1 [K13242; EC 1.14.13.39]
* 117062271: glyceraldehyde-3-phosphate dehydrogenase-like [K00134; EC 1.2.1.12]
* 117099608: glyceraldehyde-3-phosphate dehydrogenase-like [K00134; EC 1.2.1.12]
* GAPDH (117090640): glyceraldehyde-3-phosphate dehydrogenase isoform X1 [K00134; EC 1.2.1.12]
* 117065216: glyceraldehyde-3-phosphate dehydrogenase-like [K00134; EC 1.2.1.12]
* 117094935: glyceraldehyde-3-phosphate dehydrogenase-like [K00134; EC 1.2.1.12]
* PARP1 (117076684): poly [ADP-ribose] polymerase 1 [K24070; EC 2.4.2.30]
* 117078376: glucose-6-phosphate 1-dehydrogenase-like [K00036; EC 1.1.1.49, 1.1.1.363]
* GSR (117094508): glutathione reductase, mitochondrial [K00383; EC 1.8.1.7]
* TGFBR1 (117098928): TGF-beta receptor type-1 isoform X1 [K04674; EC 2.7.11.30]
* TGFBR2 (117084287): TGF-beta receptor type-2 isoform X1 [K04388; EC 2.7.11.30]
* SMAD2 (117063928): mothers against decapentaplegic homolog 2 isoform X1 [K04500]
* SMAD3 (117070466): mothers against decapentaplegic homolog 3 isoform X1 [K23605]
* PLCB2 (117070870): 1-phosphatidylinositol 4,5-bisphosphate phosphodiesterase beta-2 isoform X1 [K05858; EC 3.1.4.11]
* PLCB3 (117080608): 1-phosphatidylinositol 4,5-bisphosphate phosphodiesterase beta-3 [K05858; EC 3.1.4.11]
* PLCB4 (117068469): 1-phosphatidylinositol 4,5-bisphosphate phosphodiesterase beta-4 isoform X1 [K05858; EC 3.1.4.11]
* PLCB1 (117068471): 1-phosphatidylinositol 4,5-bisphosphate phosphodiesterase beta-1 isoform X1 [K05858; EC 3.1.4.11]
* 117067444: angiotensin-converting enzyme isoform X1 [K01283; EC 3.4.15.1]

## Compounds on the reference map, across all species
H2O; ATP; NADPH; NADP+; Pyruvate; Acetyl-CoA; Hydrogen peroxide; D-Glucose; UDP-N-acetyl-alpha-D-glucosamine; Glutathione; Calcium cation; D-Fructose 6-phosphate; D-Glucose 6-phosphate; D-Fructose; D-Glyceraldehyde 3-phosphate; Glutathione disulfide; Fatty acid; Diacylglycerol; N-Acylsphingosine; 3-Phospho-D-glyceroyl phosphate; L-Carnitine; D-Glucosamine 6-phosphate; Starch; Nitric oxide; Methylglyoxal; Superoxide; D-Sorbitol; Angiotensin I; Angiotensin II; Long-chain acyl-CoA; Phosphatidylinositol-3,4,5-trisphosphate; alpha-D-Glucosamine 1-phosphate; Hydroxyl radical; [Protein]-N(epsilon)-(carboxymethyl)lysine; [Protein]-N(epsilon)-(carboxyethyl)lysine; [Protein]-pyrraline; [Protein]-pentosidine; Fructose 3-phosphate; 3-Deoxyglucosone

## Related pathways
* Glycolysis / Gluconeogenesis; Citrate cycle (TCA cycle); Oxidative phosphorylation; Amino sugar and nucleotide sugar metabolism; PPAR signaling pathway; Sphingolipid signaling pathway; mTOR signaling pathway; Apoptosis; Cardiac muscle contraction; TGF-beta signaling pathway; Renin-angiotensin system; Insulin signaling pathway; Type II diabetes mellitus; Insulin resistance; AGE-RAGE signaling pathway in diabetic complications; Type I diabetes mellitus
